MapMan bin: Cell division > meiotic recombination > meiotic crossover > class II interference-insensitive crossover pathway > Holliday junction resolvase (GEN1)
Species: Manihot esculenta
Database: MapMan bin assignment (MapMan store resource 540)
Identifier: 13.3.5.2.3
Parent bin: Cell division > meiotic recombination > meiotic crossover > class II interference-insensitive crossover pathway

Genes assigned to this bin (1):
- LOC110615873 (flap endonuclease GEN-like 1)
